A KEGG organism pathway
Organism: Brachybacterium vulturis (Prokaryotes > Bacteria > Actinomycetota > Brachybacterium)
Genes are placed on KEGG's reference pathway by orthology. The organism may not use every step.
Only part of this genome's gene assignments is listed here.

Reactions
* 2-Oxo-3-hydroxy-4-phosphobutanoate <=> O-Phospho-4-hydroxy-L-threonine. O-Phospho-4-hydroxy-L-threonine + 2-Oxoglutarate <=> 2-Oxo-3-hydroxy-4-phosphobutanoate + L-Glutamate (R05085, EC 2.6.1.52). Catalysed by phosphoserine aminotransferase: CFK38_12800.
* Pyridoxine phosphate => Pyridoxal phosphate. Pyridoxine phosphate + Oxygen <=> Hydrogen peroxide + Pyridoxal phosphate (R00278, EC 1.4.3.5). Catalysed by pyridoxamine 5'-phosphate oxidase: pdxH (CFK38_03605), CFK38_04205.
* D-Ribose 5-phosphate + D-Glyceraldehyde 3-phosphate + L-Glutamine => Pyridoxal phosphate. D-Ribose 5-phosphate + D-Glyceraldehyde 3-phosphate + L-Glutamine <=> Pyridoxal phosphate + L-Glutamate + 3 H2O + Orthophosphate (R10089, EC 4.3.3.6). Catalysed by pyridoxal 5'-phosphate synthase pdxS subunit: CFK38_02630; pyridoxal 5'-phosphate synthase pdxT subunit: CFK38_02635.
* O-Phospho-4-hydroxy-L-threonine => 4-Hydroxy-L-threonine. O-Phospho-4-hydroxy-L-threonine + H2O <=> 4-Hydroxy-L-threonine + Orthophosphate (R05086, EC 4.2.3.1). Catalysed by threonine synthase: CFK38_09250.
* Pyridoxal => Pyridoxal phosphate. ATP + Pyridoxal <=> ADP + Pyridoxal phosphate (R00174, EC 2.7.1.35). Catalysed by pyridoxine kinase: CFK38_03770.
* Pyridoxine <=> Pyridoxal. Pyridoxine + Oxygen <=> Pyridoxal + Hydrogen peroxide (R01711, EC 1.4.3.5). Catalysed by pyridoxamine 5'-phosphate oxidase: pdxH, CFK38_04205.
* Pyridoxine => Pyridoxine phosphate. ATP + Pyridoxine <=> ADP + Pyridoxine phosphate (R01909, EC 2.7.1.35). Catalysed by pyridoxine kinase: CFK38_03770.
* Pyridoxamine phosphate => Pyridoxal phosphate. Pyridoxamine phosphate + H2O + Oxygen <=> Pyridoxal phosphate + Ammonia + Hydrogen peroxide (R00277, EC 1.4.3.5). Catalysed by pyridoxamine 5'-phosphate oxidase: pdxH, CFK38_04205.
* Pyridoxamine <=> Pyridoxal. Pyridoxamine + H2O + Oxygen <=> Pyridoxal + Ammonia + Hydrogen peroxide (R01710, EC 1.4.3.5). Catalysed by pyridoxamine 5'-phosphate oxidase: pdxH, CFK38_04205.
* Pyridoxamine => Pyridoxamine phosphate. ATP + Pyridoxamine <=> ADP + Pyridoxamine phosphate (R02493, EC 2.7.1.35). Catalysed by pyridoxine kinase: CFK38_03770.

Name of this pathway: Vitamin B6 metabolism - Brachybacterium vulturis
KEGG pathway brz00750
Class: Metabolism > Metabolism of cofactors and vitamins

Modules complete in this genome
* Pyridoxal phosphate biosynthesis, R5P + glyceraldehyde-3P + glutamine => pyridoxal-P (M00916)
